# Polyketide sugar unit biosynthesis - Clostridium cellulosi
KEGG pathway ccel00523
Organism: Clostridium cellulosi (Prokaryotes > Bacteria > Clostridia > unclassified Oscillospiraceae)
The steps and any description are KEGG's general ones. This genome's genes are matched to them by orthology.
Class: Metabolism > Metabolism of terpenoids and polyketides

dTDP-L-Rha biosynthesis, Glc-1P => dTDP-L-Rha (module M00793, complete in this genome):
1) D-Glucose 1-phosphate => dTDP-glucose. dTTP + D-Glucose 1-phosphate <=> Diphosphate + dTDP-glucose (R02328, EC 2.7.7.24). Catalysed by glucose-1-phosphate thymidylyltransferase: rmlA (CCDG5_0550).
2) dTDP-glucose => dTDP-4-oxo-6-deoxy-D-glucose. dTDP-glucose <=> dTDP-4-oxo-6-deoxy-D-glucose + H2O (R06513, EC 4.2.1.46). Catalysed by dTDP-glucose 4,6-dehydratase: rfbB (CCDG5_0554).
3) dTDP-4-oxo-6-deoxy-D-glucose <=> dTDP-4-dehydro-beta-L-rhamnose (R06514, EC 5.1.3.13). Catalysed by dTDP-4-dehydrorhamnose 3,5-epimerase: CCDG5_0553.
4) dTDP-4-dehydro-beta-L-rhamnose => dTDP-L-rhamnose. dTDP-L-rhamnose + NADP+ <=> dTDP-4-dehydro-beta-L-rhamnose + NADPH + H+ (R02777, EC 1.1.1.133). Catalysed by dTDP-4-dehydrorhamnose reductase: CCDG5_0552.

Compounds on the reference map, across all species:
D-Glucose 1-phosphate; dTDP-4-dehydro-beta-L-rhamnose; dTDP-glucose; dTDP-6-deoxy-beta-L-talose; dTDP-L-rhamnose; dTDP-4-amino-4,6-dideoxy-D-glucose; dTDP-D-glucuronate; dTDP-3,4-dioxo-2,6-dideoxy-D-glucose; dTDP-D-fucose; dTDP-4-dimethylamino-4,6-dideoxy-5-C-methyl-D-allose; dTDP-4-oxo-5-C-methyl-L-rhamnose; dTDP-4-amino-4,6-dideoxy-5-C-methyl-D-allose; dTDP-4-oxo-6-deoxy-D-glucose; dTDP-3-oxo-6-deoxy-D-glucose; dTDP-3-oxo-4,6-dideoxy-D-glucose; dTDP-3-amino-3,4,6-trideoxy-D-glucose; dTDP-D-desosamine; dTDP-6-deoxy-D-allose; dTDP-3-methyl-4-oxo-2,6-dideoxy-L-allose; dTDP-L-mycarose; Maltol; dTDP-L-megosamine; dTDP-L-olivose; dTDP-L-oleandrose; dTDP-4-oxo-2,6-dideoxy-D-glucose; dTDP-3-amino-3,6-dideoxy-D-glucose; dTDP-4-oxo-6-deoxy-D-allose; dTDP-4-oxo-2,6-dideoxy-L-mannose; dTDP-4-oxo-2,6-dideoxy-D-allose; dTDP-D-mycaminose; dTDP-3-amino-2,3,6-trideoxy-4-keto-D-glucose; dTDP-5-dimethyl-L-lyxose; dTDP-3-oxo-2,6-dideoxy-D-glucose; dTDP-2,6-dideoxy-D-kanosamine; dTDP-D-angolosamine; dTDP-4-oxo-2,3,6-trideoxy-D-glucose; dTDP-4-amino-2,3,4,6-tetradeoxy-D-glucose; dTDP-D-forosamine; dTDP-3-methyl-4-oxo-2,6-dideoxy-D-glucose; dTDP-3-amino-3,6-dideoxy-alpha-D-galactopyranose; dTDP-3-dimethylamino-3,6-dideoxy-alpha-D-galactopyranose; dTDP-3-dehydro-6-deoxy-alpha-D-galactopyranose; dTDP-3-acetamido-3,6-dideoxy-alpha-D-galactopyranose; dTDP-alpha-D-fucofuranose; dTDP-3-O-methyl-4-oxo-2,6-dideoxy-L-mannose; dTDP-3-N,N-dimethylamino-2,3,6-trideoxy-4-keto-D-glucose; dTDP-3-N,N-dimethylamino-4-oxo-2,3,6-trideoxy-L-allose; dTDP-4-hydroxyamino-4,6-dideoxy-alpha-D-glucose; dTDP-4-deoxy-4-thio-alpha-D-digitoxose; dTDP-3-O-methyl-beta-L-rhamnose; dTDP-4-oxo-alpha-D-xylose; dTDP-4-oxo-2-deoxy-alpha-D-pentos-2-ene; dTDP-4-oxo-2-deoxy-beta-L-xylose; dTDP-4-amino-2,4-dideoxy-beta-L-xylose; dTDP-4-methylamino-2,4-dideoxy-beta-L-xylose; dTDP-4-ethylamino-3-O-methyl-2,4-dideoxy-L-threo-pentopyranose; dTDP-3-methyl-4-oxo-alpha-D-ribopyranose; dTDP-madurosamine

Modules complete in this genome:
  dTDP-L-Rha biosynthesis, Glc-1P => dTDP-L-Rha (M00793)

Related pathways:
  Novobiocin biosynthesis; Amino sugar and nucleotide sugar metabolism; Streptomycin biosynthesis
